Organism: Paracidovorax valerianellae. Proteins placed by automatic annotation (unreviewed entries).

Member: 4-hydroxybenzoate polyprenyltransferase (EC 2.5.1.39). Genes: ubiA (SAMN05192589_11132, A0A1G6ZCB5)
  all-trans-octaprenyl diphosphate + 4-hydroxybenzoate = 4-hydroxy-3-(all-trans-octaprenyl)benzoate + diphosphate [RHEA:27782]
Member: 2-methoxy-6-polyprenyl-1,4-benzoquinol methylase (EC 2.1.1.201); demethylmenaquinone methyltransferase (EC 2.1.1.163). Genes: ubiE (SAMN05192589_10399, A0A1G6NZ76)
  a 2-methoxy-6-(all-trans-polyprenyl)benzene-1,4-diol + S-adenosyl-L-methionine = a 5-methoxy-2-methyl-3-(all-trans-polyprenyl)benzene-1,4-diol + S-adenosyl-L-homocysteine + H(+) [RHEA:28286]
  a 2-demethylmenaquinol + S-adenosyl-L-methionine = a menaquinol + S-adenosyl-L-homocysteine + H(+) [RHEA:42640]
Member: 3-demethylubiquinol 3-O-methyltransferase (EC 2.1.1.64); 2-polyprenyl-6-hydroxyphenol methylase (EC 2.1.1.222). Genes: ubiG (SAMN05192589_101306, A0A1G6J580)
  a 3-demethylubiquinol + S-adenosyl-L-methionine = a ubiquinol + S-adenosyl-L-homocysteine + H(+) [RHEA:44380]
  a 3-(all-trans-polyprenyl)benzene-1,2-diol + S-adenosyl-L-methionine = a 2-methoxy-6-(all-trans-polyprenyl)phenol + S-adenosyl-L-homocysteine + H(+) [RHEA:31411]
Member: 3-demethoxyubiquinol 3-hydroxylase (EC 1.14.99.60). Genes: coq7 (SAMN05192589_105175, A0A1G6TKE7)
  a 5-methoxy-2-methyl-3-(all-trans-polyprenyl)benzene-1,4-diol + AH2 + O2 = a 3-demethylubiquinol + A + H2O [RHEA:50908]
Other members. Genes: ubiB (SAMN05192589_10396, A0A1G6P132), SAMN05192589_103360 (A0A1G6PWV0), SAMN05192589_10917 (A0A1G6XHN7)

Pathway: ubiquinone biosynthesis (cofactor biosynthesis) in Paracidovorax valerianellae.
